Acetyl-CoA biosynthesis in Lentilactobacillus otakiensis DSM 19908 = JCM 15040

Class: Metabolic intermediate biosynthesis. Proteins placed by automatic annotation (unreviewed entries).

Sub-pathway: acetyl-CoA from acetate
Step 1 of 2: acetate kinase (EC 2.7.2.1). Genes: ackA (LOT_1440, S4NI57), ackA (LOT_0474, S4NIX6)
  acetate + ATP = acetyl phosphate + ADP [RHEA:11352]
